Organism: Sus scrofa

Inferred computationally, by protein orthology, from the curated human pathway; names of forms and residue numbers follow that pathway's proteins.

Steps, following the curated links (steps without a link are placed after those that make their inputs):

Step 1. PLC-gamma binds to the active receptor
Inputs: PDGF:Phospho-PDGF receptor dimer + PLCG1
Outputs: PDGF:Phospho-PDGF receptor dimer:PLC-gamma
Location: plasma membrane
Where:
  PDGF:Phospho-PDGF receptor dimer = complex of Active PDGF dimers (AA, AB, BB), Phospho- PDGF receptor dimer
  Active PDGF dimers (AA, AB, BB) = any of active PDGF-AA dimer, active PDGF-BB dimer, PDGF A/B heterodimer
  active PDGF-AA dimer = complex of 2 PDGFA-1
  active PDGF-BB dimer = complex of 2 PDGFB (82-190)
  PDGF A/B heterodimer = complex of PDGFA-2, PDGFB (82-190)
  Phospho- PDGF receptor dimer = any of Phospho-alpha receptor homodimer, Phospho-alpha-Phospho-beta receptor heterodimer, Phospho-beta receptor homodimer
  Phospho-alpha receptor homodimer = complex of 2 p-11Y-PDGFRA
  p-11Y-PDGFRA: with O4'-phospho-L-tyrosine at 1018, O4'-phospho-L-tyrosine at 572, O4'-phospho-L-tyrosine at 574, O4'-phospho-L-tyrosine at 720, O4'-phospho-L-tyrosine at 731, O4'-phospho-L-tyrosine at 742, O4'-phospho-L-tyrosine at 754, O4'-phospho-L-tyrosine at 762, O4'-phospho-L-tyrosine at 768, O4'-phospho-L-tyrosine at 988, O4'-phospho-L-tyrosine at 849
  Phospho-alpha-Phospho-beta receptor heterodimer = complex of p-12Y-PDGFRB, p-11Y-PDGFRA
  p-12Y-PDGFRB: with O4'-phospho-L-tyrosine at 1009, O4'-phospho-L-tyrosine at 1021, O4'-phospho-L-tyrosine at 579, O4'-phospho-L-tyrosine at 581, O4'-phospho-L-tyrosine at 716, O4'-phospho-L-tyrosine at 740, O4'-phospho-L-tyrosine at 751, O4'-phospho-L-tyrosine at 763, O4'-phospho-L-tyrosine at 771, O4'-phospho-L-tyrosine at 775, O4'-phospho-L-tyrosine at 778, O4'-phospho-L-tyrosine at 857
  Phospho-beta receptor homodimer = complex of 2 p-12Y-PDGFRB
  PDGF:Phospho-PDGF receptor dimer:PLC-gamma = complex of PLCG1, PDGF:Phospho-PDGF receptor dimer
References, PMID: 8443409, 1396585, 9739761
Follows, from another pathway: Autophosphorylation of PDGF beta receptors; Autophosphorylation of PDGF alpha receptors; Autophosphorylation of PDGF alpha/beta receptors
Followed by: step 2

Step 2. Phosphorylation of PLCgamma by PDGFR
Inputs: PDGF:Phospho-PDGF receptor dimer:PLC-gamma [plasma membrane] + 4 ATP [cytosol]
Outputs: 4 ADP [cytosol] + PDGF:p-PDGFR dimer:p-PLCgamma [plasma membrane]
Catalysed by: PDGF:Phospho-PDGF receptor dimer:PLC-gamma [plasma membrane], protein tyrosine kinase activity (EC 2.7.10.2)
Where:
  PDGF:p-PDGFR dimer:p-PLCgamma = complex of phospho-PLCG1 {O4'-phospho-L-tyrosine at 472, O4'-phospho-L-tyrosine at 771, O4'-phospho-L-tyrosine at 783, O4'-phospho-L-tyrosine at 1253}, PDGF:Phospho-PDGF receptor dimer
References, PMID: 10579907, 2472219
Followed by: step 3

Step 3. Activated PLC gamma dissociates from the PDGF receptor
Inputs: PDGF:p-PDGFR dimer:p-PLCgamma
Outputs: phospho-PLCG1 {O4'-phospho-L-tyrosine at 472, O4'-phospho-L-tyrosine at 771, O4'-phospho-L-tyrosine at 783, O4'-phospho-L-tyrosine at 1253} + PDGF:Phospho-PDGF receptor dimer
Location: plasma membrane
References, PMID: 10579907

Step 4. Crk binds to the active PDGF receptor
Inputs: CRK, CRKL [cytosol] + PDGF:Phospho-PDGF receptor dimer [plasma membrane]
Outputs: PDGF:Phospho-PDGF receptor dimer:Crk [plasma membrane]
Where:
  CRK, CRKL = any of CRKL, CRK
  PDGF:Phospho-PDGF receptor dimer:Crk = complex of CRK, CRKL, PDGF:Phospho-PDGF receptor dimer
References, PMID: 9739761, 10508235, 9546424
Follows, from another pathway: Autophosphorylation of PDGF beta receptors; Autophosphorylation of PDGF alpha receptors; Autophosphorylation of PDGF alpha/beta receptors
Followed by: step 5

Step 5. p130Cas and C3G bind PDGFR bound Crk
Inputs: PDGF:Phospho-PDGF receptor dimer:Crk [plasma membrane] + BCAR1 [cytosol] + RAPGEF1 [cytosol]
Outputs: PDGF:Phospho-PDGF receptor dimer:Crk:p130Cas:C3G [plasma membrane]
Where:
  PDGF:Phospho-PDGF receptor dimer:Crk:p130Cas:C3G = complex of PDGF:Phospho-PDGF receptor dimer:Crk, BCAR1, RAPGEF1
References, PMID: 9739761, 9546424

Step 6. PI3-kinase binds to the active receptor
Inputs: PI3K [cytosol] + PDGF:Phospho-PDGF receptor dimer [plasma membrane]
Outputs: PDGF:Phospho-PDGF receptor dimer:PI3K [plasma membrane]
Where:
  PI3K = complex of PI3K-regulatory subunit, PI3K-catalytic subunit
  PI3K-regulatory subunit = any of PIK3R1, PIK3R2
  PI3K-catalytic subunit = any of PIK3CA, PIK3CB
  PDGF:Phospho-PDGF receptor dimer:PI3K = complex of PI3K, PDGF:Phospho-PDGF receptor dimer
References, PMID: 9739761, 2466336, 1374684
Follows, from another pathway: Autophosphorylation of PDGF beta receptors; Autophosphorylation of PDGF alpha receptors; Autophosphorylation of PDGF alpha/beta receptors
Followed by: step 7
Leads on, in another pathway, to: PI3K phosphorylates PIP2 to PIP3

Step 7. PI3K catalyses the phosphorylation of PIP2 to PIP3
Inputs: PIP2 [plasma membrane] + ATP [cytosol]
Outputs: ADP [cytosol] + PIP3 [plasma membrane]
Catalysed by: PDGF:Phospho-PDGF receptor dimer:PI3K [plasma membrane], 1-phosphatidylinositol-4,5-bisphosphate 3-kinase activity (active unit: PIK3CA) (EC 2.7.1.153)
Where:
  PIP2 = 1-phosphatidyl-1D-myo-inositol 4,5-bisphosphate(5-)
  PIP3 = 1-phosphatidyl-1D-myo-inositol 3,4,5-trisphosphate(7-)
References, PMID: 9739761, 2466336

Step 8. SH2 domain of Src binds to the active receptor
Inputs: MyrG-SRC + PDGF:Phospho-PDGF receptor dimer
Outputs: PDGF:Phospho-PDGF receptor dimer:MyrG-SRC
Location: plasma membrane
Where:
  MyrG-SRC: with N-myristoylglycine at 2
  PDGF:Phospho-PDGF receptor dimer:MyrG-SRC = complex of MyrG-SRC, PDGF:Phospho-PDGF receptor dimer
References, PMID: 9739761, 10508235, 9488729, 7685273
Follows, from another pathway: Autophosphorylation of PDGF beta receptors; Autophosphorylation of PDGF alpha receptors; Autophosphorylation of PDGF alpha/beta receptors
Followed by: step 9

Step 9. Activation of Src
Inputs: PDGF:Phospho-PDGF receptor dimer:MyrG-SRC [plasma membrane] + ATP [cytosol]
Outputs: ADP [cytosol] + PDGF:Phospho-PDGF receptor dimer:MyrG-p-Y419-SRC [plasma membrane]
Catalysed by: PDGF:Phospho-PDGF receptor dimer:MyrG-SRC [plasma membrane], protein tyrosine kinase activity (active unit: MyrG-SRC) (EC 2.7.10.2)
Where:
  PDGF:Phospho-PDGF receptor dimer:MyrG-p-Y419-SRC = complex of Active PDGF dimers (AA, AB, BB), phospho-MyrG-p-Y419-SRC, Phospho- PDGF receptor dimer
  phospho-MyrG-p-Y419-SRC: with N-myristoylglycine at 2, O4'-phospho-L-tyrosine at 419
References, PMID: 9739761, 8647855

Step 10. GRB2:SOS1 complex binds to the active receptor
Inputs: PDGF:Phospho-PDGF receptor dimer [plasma membrane] + GRB2-1:SOS1 [cytosol]
Outputs: PDGF:Phospho-PDGF receptor dimer:Grb2:Sos1 [plasma membrane]
Where:
  GRB2-1:SOS1 = complex of SOS1, GRB2-1
  PDGF:Phospho-PDGF receptor dimer:Grb2:Sos1 = complex of PDGF:Phospho-PDGF receptor dimer, GRB2-1:SOS1
References, PMID: 9739761, 8388543, 7935391
Follows, from another pathway: Autophosphorylation of PDGF beta receptors; Autophosphorylation of PDGF alpha receptors; Autophosphorylation of PDGF alpha/beta receptors
Followed by: step 11
Leads on, in another pathway, to: RAS GEFs promote RAS nucleotide exchange

Step 11. SOS-mediated nucleotide exchange on RAS (PDGF receptor:GRB2:SOS)
Inputs: GTP [cytosol] + p21 RAS:GDP [plasma membrane]
Outputs: GDP [cytosol] + p21 RAS:GTP [plasma membrane]
Catalysed by: PDGF:Phospho-PDGF receptor dimer:Grb2:Sos1 [plasma membrane], guanyl-nucleotide exchange factor activity (active unit: SOS1)
Where:
  p21 RAS:GDP = complex of GDP, mature p21 RAS
  mature p21 RAS = any of S-Farn-Me-PalmS KRAS4A, S-Farn-Me PalmS NRAS, S-Farn-Me-2xPalmS HRAS
  S-Farn-Me-PalmS KRAS4A: with S-farnesyl-L-cysteine methyl ester at 186, S-palmitoyl-L-cysteine at 180
  S-Farn-Me PalmS NRAS: with S-farnesyl-L-cysteine methyl ester at 186, S-palmitoyl-L-cysteine at 181
  S-Farn-Me-2xPalmS HRAS: with S-farnesyl-L-cysteine methyl ester at 186, S-palmitoyl-L-cysteine at 181, S-palmitoyl-L-cysteine at 184
  p21 RAS:GTP = complex of GTP, mature p21 RAS
References, PMID: 9739761, 8388543

Step 12. STAT binds to the active receptor
Inputs: STAT family members [cytosol] + PDGF:Phospho-PDGF receptor dimer [plasma membrane]
Outputs: PDGF:phospho-PDGF receptor dimer:STAT [plasma membrane]
Where:
  STAT family members = any of Homologues of STAT3, STAT5A, STAT5B, STAT1, STAT6
  Homologues of STAT3 = any of STAT3
  PDGF:phospho-PDGF receptor dimer:STAT = complex of STAT family members, PDGF:Phospho-PDGF receptor dimer
References, PMID: 8657151, 9739761, 9484840
Follows, from another pathway: Autophosphorylation of PDGF beta receptors; Autophosphorylation of PDGF alpha receptors; Autophosphorylation of PDGF alpha/beta receptors

Step 13. Grb7 binds to the active PDGF receptor
Inputs: GRB7 [cytosol] + PDGF:Phospho-PDGF receptor dimer [plasma membrane]
Outputs: PDGF:Phospho-PDGF receptor dimer:Grb7 [plasma membrane]
Where:
  PDGF:Phospho-PDGF receptor dimer:Grb7 = complex of GRB7, PDGF:Phospho-PDGF receptor dimer
References, PMID: 9739761, 10508235, 8940081
Follows, from another pathway: Autophosphorylation of PDGF beta receptors; Autophosphorylation of PDGF alpha receptors; Autophosphorylation of PDGF alpha/beta receptors

Step 14. Nck binds to the active PDGF receptor
Inputs: NCK1,NCK2 [cytosol] + PDGF:Phospho-PDGF receptor dimer [plasma membrane]
Outputs: PDGF:Phospho-PDGFR receptor dimer:Nck [plasma membrane]
Where:
  NCK1,NCK2 = any of NCK1, NCK2
  PDGF:Phospho-PDGFR receptor dimer:Nck = complex of NCK1,NCK2, PDGF:Phospho-PDGF receptor dimer
References, PMID: 7692233, 9739761, 10508235
Follows, from another pathway: Autophosphorylation of PDGF beta receptors; Autophosphorylation of PDGF alpha receptors; Autophosphorylation of PDGF alpha/beta receptors

Step 15. SHP2 binds to the active receptor
Inputs: PTPN11 [cytosol] + PDGF:Phospho-PDGF receptor dimer [plasma membrane]
Outputs: PDGF:Phospho-PDGF receptor dimer:SHP2 [plasma membrane]
Where:
  PDGF:Phospho-PDGF receptor dimer:SHP2 = complex of PTPN11, PDGF:Phospho-PDGF receptor dimer
References, PMID: 9739761, 7691811
Follows, from another pathway: Autophosphorylation of PDGF beta receptors; Autophosphorylation of PDGF alpha receptors; Autophosphorylation of PDGF alpha/beta receptors

Step 16. GAP binds to PDGF-beta receptors only
Inputs: RASA1 [cytosol] + Phospho PDGF beta receptor: PDGF chain B homodimer [plasma membrane]
Outputs: Phospho-beta receptor homodimer:GAP [plasma membrane]
Where:
  Phospho PDGF beta receptor: PDGF chain B homodimer = complex of active PDGF-BB dimer, Phospho-beta receptor homodimer
  Phospho-beta receptor homodimer:GAP = complex of RASA1, Phospho PDGF beta receptor: PDGF chain B homodimer
References, PMID: 1314164, 9739761, 1375321
Follows, from another pathway: Autophosphorylation of PDGF beta receptors

Participating genes (29): A0A5K1UB41, BCAR1, CRK, CRKL, GRB2, GRB7, HRAS, KRAS, NCK1, NCK2, NRAS, PDGFA, PDGFB, PDGFRA, PDGFRB, PIK3CB, PIK3R1, PIK3R2, PLCG1, PTPN11, RAPGEF1, RASA1, SOS1, SRC, STAT1, STAT3, STAT5A, STAT5B, STAT6

Name of the pathway: Downstream signal transduction
Reactome R-SSC-186763

Part of: Signaling by PDGF

References, PMID: 9739761, 10508235, 1374684